One subsystem of Path2Models BMID000000141971, a genome-scale metabolic model of Clostridium ljungdahlii (strain ATCC 55383 / DSM 13528 / PETC): 2 reactions and 7 genes.
The model assigns no subsystems; reactions are grouped by the KEGG pathway of their KEGG reaction, so a group may be only a fragment of its pathway. Arrows are two-way because the pipeline did not curate directions.

- H(+) + D-alanyl-D-alanine + ADP + phosphate <=> 2 D-alanine zwitterion + ATP in the intracellular. D-alanine:D-alanine ligase (ADP-forming) (EC 6.3.2.4), encoded by CLJU_c32110 or MetaCyc_GHMO_3210_MONOMER.
- D-alanine zwitterion <=> L-alanine zwitterion in the intracellular. alanine racemase (EC 5.1.1.1), encoded by CLJU_c12010 or CLJU_c32120 or MetaCyc_GHMO_1201_MONOMER or MetaCyc_GHMO_3211_MONOMER or MetaCyc_GHMO_4038_MONOMER.

Genes: CLJU_c32110, MetaCyc_GHMO_3210_MONOMER, CLJU_c12010, CLJU_c32120, MetaCyc_GHMO_1201_MONOMER, MetaCyc_GHMO_3211_MONOMER, MetaCyc_GHMO_4038_MONOMER

Subsystem: D-Alanine metabolism